Pathway: Fatty acid biosynthesis - Sulfuracidifex metallicus
KEGG pathway smet00061
Organism: Sulfuracidifex metallicus (Prokaryotes > Archaea > Thermoproteota > Sulfuracidifex)
Genes are placed on KEGG's reference pathway by orthology. The organism may not use every step.
Class: Metabolism > Lipid metabolism

## Reactions
* Acetoacetyl-[acp] <=> (3R)-3-Hydroxybutanoyl-[acyl-carrier protein]. (3R)-3-Hydroxybutanoyl-[acyl-carrier protein] + NADP+ <=> Acetoacetyl-[acp] + NADPH + H+ (R04533, EC 1.1.1.100). Catalysed by 3-oxoacyl-[acyl-carrier protein] reductase: RQ359_000723, RQ359_001055, RQ359_001688.
* 3-Oxohexanoyl-[acp] <=> (3R)-3-Hydroxyhexanoyl-[acyl-carrier protein]. (3R)-3-Hydroxyhexanoyl-[acyl-carrier protein] + NADP+ <=> 3-Oxohexanoyl-[acp] + NADPH + H+ (R04953, EC 1.1.1.100). Catalysed by 3-oxoacyl-[acyl-carrier protein] reductase: RQ359_000723, RQ359_001055, RQ359_001688.
* 3-Oxooctanoyl-[acp] <=> (3R)-3-Hydroxyoctanoyl-[acyl-carrier protein]. (3R)-3-Hydroxyoctanoyl-[acyl-carrier protein] + NADP+ <=> 3-Oxooctanoyl-[acp] + NADPH + H+ (R04536, EC 1.1.1.100). Catalysed by 3-oxoacyl-[acyl-carrier protein] reductase: RQ359_000723, RQ359_001055, RQ359_001688.
* 3-Oxodecanoyl-[acp] <=> (3R)-3-Hydroxydecanoyl-[acyl-carrier protein]. (3R)-3-Hydroxydecanoyl-[acyl-carrier protein] + NADP+ <=> 3-Oxodecanoyl-[acp] + NADPH (R04534, EC 1.1.1.100). Catalysed by 3-oxoacyl-[acyl-carrier protein] reductase: RQ359_000723, RQ359_001055, RQ359_001688.
* 3-Oxododecanoyl-[acp] <=> (3R)-3-Hydroxydodecanoyl-[acyl-carrier protein]. (3R)-3-Hydroxydodecanoyl-[acyl-carrier protein] + NADP+ <=> 3-Oxododecanoyl-[acp] + NADPH + H+ (R04964, EC 1.1.1.100). Catalysed by 3-oxoacyl-[acyl-carrier protein] reductase: RQ359_000723, RQ359_001055, RQ359_001688.
* 3-Oxotetradecanoyl-[acp] <=> (3R)-3-Hydroxytetradecanoyl-[acyl-carrier protein]. (3R)-3-Hydroxytetradecanoyl-[acyl-carrier protein] + NADP+ <=> 3-Oxotetradecanoyl-[acp] + NADPH + H+ (R04566, EC 1.1.1.100). Catalysed by 3-oxoacyl-[acyl-carrier protein] reductase: RQ359_000723, RQ359_001055, RQ359_001688.
* 3-Oxohexadecanoyl-[acp] <=> (3R)-3-Hydroxypalmitoyl-[acyl-carrier protein]. (3R)-3-Hydroxypalmitoyl-[acyl-carrier protein] + NADP+ <=> 3-Oxohexadecanoyl-[acp] + NADPH + H+ (R04543, EC 1.1.1.100). Catalysed by 3-oxoacyl-[acyl-carrier protein] reductase: RQ359_000723, RQ359_001055, RQ359_001688.
* Hexadecanoic acid => Palmitoyl-CoA. ATP + Hexadecanoic acid + CoA <=> AMP + Palmitoyl-CoA + Diphosphate (R01280, EC 6.2.1.3). Catalysed by long-chain-fatty-acid---CoA ligase: RQ359_000681.
* 3-Oxoacyl-[acyl-carrier protein] <=> (3R)-3-Hydroxyacyl-[acyl-carrier protein]. (3R)-3-Hydroxyacyl-[acyl-carrier protein] + NADP+ <=> 3-Oxoacyl-[acyl-carrier protein] + NADPH + H+ (R02767, EC 1.1.1.100). Catalysed by 3-oxoacyl-[acyl-carrier protein] reductase: RQ359_000723, RQ359_001055, RQ359_001688.
* 3-Oxostearoyl-[acp] <=> (3R)-3-Hydroxyoctadecanoyl-[acyl-carrier protein]. 3-Oxostearoyl-[acp] + NADPH + H+ <=> (3R)-3-Hydroxyoctadecanoyl-[acyl-carrier protein] + NADP+ (R07763, EC 1.1.1.100). Catalysed by 3-oxoacyl-[acyl-carrier protein] reductase: RQ359_000723, RQ359_001055, RQ359_001688.
* Long-chain fatty acid => Long-chain acyl-CoA. ATP + Long-chain fatty acid + CoA <=> AMP + Diphosphate + Long-chain acyl-CoA (R00390, EC 6.2.1.3). Catalysed by long-chain-fatty-acid---CoA ligase: RQ359_000681.

## Modules complete in this genome
* beta-Oxidation, acyl-CoA synthesis (M00086)
